Cobalamine/B12 biosynthesis in Tepidimonas taiwanensis LMG 22826

Genome GCF_020162115.1 (Betaproteobacteria); 18 of 24 orthologous groups present.

- CysG, Uroporphyrinogen-III C-methyltransferase (COG0007; EC 2.1.1.107): LCC91_RS00510 (WP_058616080.1, 231 aa)
  uroporphyrinogen III + 2 S-adenosyl-L-methionine = precorrin-2 + 2 S-adenosyl-L-homocysteine + H(+)
- CobF, Precorrin-2 methylase (COG2243; EC 2.1.1.130): LCC91_RS06085 (WP_043701865.1, 261 aa), LCC91_RS06110 (WP_185974856.1, 245 aa)
  precorrin-2 + S-adenosyl-L-methionine = precorrin-3A + S-adenosyl-L-homocysteine + H(+)
- CobJ, Precorrin-3B methylase (COG1010; EC 2.1.1.131): LCC91_RS06105 (WP_224441045.1, 278 aa)
  precorrin-3B + S-adenosyl-L-methionine = precorrin-4 + S-adenosyl-L-homocysteine + 3 H(+)
- CobM, Precorrin-4 methylase (COG2875; EC 2.1.1.133;EC 2.1.1.271): LCC91_RS06090 (WP_043701863.1, 273 aa)
  precorrin-4 + S-adenosyl-L-methionine = precorrin-5 + S-adenosyl-L-homocysteine; Co-precorrin-4 + S-adenosyl-L-methionine = Co-precorrin-5A + S-adenosyl-L-homocysteine + H(+)
- CobK, Precorrin-6x reductase (COG2099; EC 1.3.1.54): LCC91_RS06100 (WP_043701858.1, 247 aa)
  precorrin-6B + NADP(+) = precorrin-6A + NADPH + 2 H(+)
- CobL, Precorrin-6B methylase 1 (COG2241; EC 2.1.1.132): LCC91_RS06095 (WP_043701860.1, 397 aa)
  precorrin-6B + 2 S-adenosyl-L-methionine = precorrin-8X + 2 S-adenosyl-L-homocysteine + CO2 + 3 H(+)
- CobL, Precorrin-6B methylase 2 (COG2242; EC 2.1.1.132): LCC91_RS01925 (WP_143897509.1, 667 aa), LCC91_RS06095 (WP_043701860.1, 397 aa)
  precorrin-6B + 2 S-adenosyl-L-methionine = precorrin-8X + 2 S-adenosyl-L-homocysteine + CO2 + 3 H(+)
- CobH, Precorrin-8X methylmutase CbiC/CobH (COG2082; EC 5.4.99.61): LCC91_RS06115 (WP_197052567.1, 209 aa)
  precorrin-8X + 3 H(+) = hydrogenobyrinate
- CobB, Cobyrinic acid a,c-diamide synthase (COG1797; EC 6.3.5.9;EC6.3.5.11): LCC91_RS06165 (WP_043701920.1, 450 aa)
  hydrogenobyrinate + 2 L-glutamine + 2 ATP + 2 H2O = hydrogenobyrinate a,c-diamide + 2 L-glutamate + 2 ADP + 2 phosphate + 2 H(+); cob(II)yrinate + 2 L-glutamine + 2 ATP + 2 H2O = cob(II)yrinate a,c diamide + 2 L-glutamate + 2 ADP + 2 phosphate + 2 H(+)
- CobN, Cobalamin biosynthesis protein CobN, Mg-chelatase (COG1429; EC 6.6.1.2): LCC91_RS06070 (WP_143897386.1, 1262 aa)
  hydrogenobyrinate a,c-diamide + Co(2+) + ATP + H2O = cob(II)yrinate a,c diamide + ADP + phosphate + 5 H(+)
- BtuR, ATP:corrinoid adenosyltransferase (COG2109; EC 2.5.1.17): LCC91_RS06080 (WP_043701868.1, 189 aa)
  (1) 2 cob(II)alamin + reduced [electron-transfer flavoprotein] + 2 ATP = 2 adenosylcob(III)alamin + 2 triphosphate + oxidized [electron-transfer flavoprotein] + 3 H(+). (2) 2 cob(II)yrinate a,c diamide + reduced [electron-transfer flavoprotein] + 2 ATP = 2 adenosylcob(III)yrinate a,c-diamide + 2 triphosphate + oxidized [electron-transfer flavoprotein] + 3 H(+)
- PduO, Cob(II)alamin adenosyltransferase (COG2096; EC 2.5.1.17): LCC91_RS12320 (WP_043702621.1, 187 aa)
  (1) 2 cob(II)alamin + reduced [electron-transfer flavoprotein] + 2 ATP = 2 adenosylcob(III)alamin + 2 triphosphate + oxidized [electron-transfer flavoprotein] + 3 H(+). (2) 2 cob(II)yrinate a,c diamide + reduced [electron-transfer flavoprotein] + 2 ATP = 2 adenosylcob(III)yrinate a,c-diamide + 2 triphosphate + oxidized [electron-transfer flavoprotein] + 3 H(+)
- CobQ, Cobyric acid synthase (COG1492; EC 6.3.5.10): LCC91_RS06045 (WP_043701881.1, 492 aa)
  adenosylcob(III)yrinate a,c-diamide + 4 L-glutamine + 4 ATP + 4 H2O = adenosylcob(III)yrate + 4 L-glutamate + 4 ADP + 4 phosphate + 4 H(+)
- CbiB, Cobalamin biosynthesis protein CobD/CbiB (COG1270; EC 6.3.1.10): LCC91_RS06055 (WP_231572196.1, 303 aa), LCC91_RS06415 (WP_043699131.1, 308 aa)
  (1) (R)-1-aminopropan-2-yl phosphate + adenosylcob(III)yrate + ATP = adenosylcob(III)inamide phosphate + ADP + phosphate + H(+). (2) (R)-1-aminopropan-2-ol + adenosylcob(III)yrate + ATP = adenosylcob(III)inamide + ADP + phosphate + H(+)
- CobU, Adenosyl cobinamide kinase/adenosyl cobinamide phosphate guanylyltransferase (COG2087; EC 2.7.7.62;EC 2.7.1.156): LCC91_RS06150 (WP_043701844.1, 192 aa)
  adenosylcob(III)inamide phosphate + GTP + H(+) = adenosylcob(III)inamide-GDP + diphosphate; (1) adenosylcob(III)inamide + GTP = adenosylcob(III)inamide phosphate + GDP + H(+). (2) adenosylcob(III)inamide + ATP = adenosylcob(III)inamide phosphate + ADP + H(+)
- CobS, Cobalamin synthase CobS (adenosylcobinamide-GDP ribazoletransferase) (COG0368; EC 2.7.8.26): LCC91_RS06035 (WP_043701886.1, 277 aa)
  (1) alpha-ribazole + adenosylcob(III)inamide-GDP = adenosylcob(III)alamin + GMP + H(+). (2) alpha-ribazole 5'-phosphate + adenosylcob(III)inamide-GDP = adenosylcob(III)alamin 5'-phosphate + GMP + H(+)
- SirB, Sirohydrochlorin ferrochelatase (COG2138; EC 4.99.1.3): LCC91_RS00575 (WP_082007505.1, 152 aa)
  (1) Co-sirohydrochlorin + 2 H(+) = sirohydrochlorin + Co(2+). (2) Co-precorrin-2 + 3 H(+) = precorrin-2 + Co(2+)
- CobT, NaMN:DMB phosphoribosyltransferase (COG2038; EC 2.4.2.21): LCC91_RS06040 (WP_043701884.1, 350 aa)
  5,6-dimethylbenzimidazole + nicotinate beta-D-ribonucleotide = alpha-ribazole 5'-phosphate + nicotinate + H(+)
Not found in this genome: CobT2 (COG4547), CobY (COG2266), CbiK (COG4822), CbiG (COG2073), CbiD (COG1903), CbiZ (COG1865)
